Organism: Plasmodium inui San Antonio 1. Proteins placed by automatic annotation (unreviewed entries).

Sub-pathway: protoheme from protoporphyrin-IX
Step 1 of 1: protoporphyrin ferrochelatase (EC 4.98.1.1). Genes: C922_01138 (W7ABQ7)
  heme b + 2 H(+) = protoporphyrin IX + Fe(2+) [RHEA:22584]

Pathway: protoheme biosynthesis (porphyrin-containing compound metabolism) in Plasmodium inui San Antonio 1.
